A KEGG organism pathway
Organism: Candidatus Phytoplasma vitis (Prokaryotes > Bacteria > Mycoplasmatota > Phytoplasma)
Genes are placed on KEGG's reference pathway by orthology. The organism may not use every step.
Only part of this genome's gene assignments is listed here.

[Genes]
ligA (M6G77_01170): DNA ligase (NAD+) [K01972; EC 6.5.1.2]
dnaN (M6G77_00010): DNA polymerase III subunit beta [K02338; EC 2.7.7.7]
dnaX (M6G77_02560): DNA polymerase III subunit gamma/tau [K02343; EC 2.7.7.7]
ssb (M6G77_00055): single-strand DNA-binding protein [K03111]

This pathway is Mismatch repair - Candidatus Phytoplasma vitis.
KEGG pathway pvh03430
Class: Genetic Information Processing > Replication and repair
